One subsystem of EMBL GEMs Pseudonocardia autotrophica DSM 535, a genome-scale metabolic model of Pseudonocardia autotrophica DSM 535: 4 reactions and 1 gene.
The model file names no subsystems; reactions are grouped by the subsystem or pathway that their identifiers have in BiGG, VMH, KEGG or MetaCyc, so a group may be only a fragment of its pathway.

- H2O + Xylan (4 backbone units, 1 glcur side chain) ⇌ D-Glucuronate + Xylotetraose in the cytosol. Alpha-glucuronidase, de-branching xylan, no gene assigned.
- 3 H2O + Xylotetraose ⇌ 4 D-Xylose in the cytosol. Exo-xylosidase, encoded by WP_085910948.1.
- 2 H2O + Xylotriose ⇌ 3 D-Xylose in the cytosol. Exo-xylosidase, encoded by WP_085910948.1.
- H2O + Xylobiose ⇌ 2 D-Xylose in the cytosol. Exo-xylosidase, encoded by WP_085910948.1.

Subsystem: Xylan Metabolism